UMP biosynthesis via salvage pathway in Pseudoalteromonas piscicida

Class: Pyrimidine metabolism. Proteins placed by automatic annotation (unreviewed entries).

Sub-pathway: UMP from uridine
Step 1 of 1: uridine/cytidine kinase (EC 2.7.1.48). Genes: udk (CEX98_04185, A0A2A5JU68)
  cytidine + ATP = CMP + ADP + H(+) [RHEA:24674]
  uridine + ATP = UMP + ADP + H(+) [RHEA:16825]

Sub-pathway: uracil from uridine (phosphorylase route)
Step 1 of 1: uridine phosphorylase (EC 2.4.2.3); pyrimidine-nucleoside phosphorylase (EC 2.4.2.2). Genes: CEX98_05405 (A0A2A5JTD8)
  uridine + phosphate = alpha-D-ribose 1-phosphate + uracil [RHEA:24388]

Sub-pathway: UMP from uracil
Step 1 of 1: uracil phosphoribosyltransferase (EC 2.4.2.9). Genes: upp (CEX98_17115, A0A2A5JM68)
  UMP + diphosphate = 5-phospho-alpha-D-ribose 1-diphosphate + uracil [RHEA:13017]
